AGORA2 Massilioclostridium coli DSM 103344: Folate metabolism
Organism: Massilioclostridium coli DSM 103344
14 reactions and 10 genes.
Reactions are grouped by the subsystem they have in other AGORA2 strains.

1. Meso-diaminopimelate D-dehydrogenase (DAPMDH), EC 1.4.1.16
   meso-2,6-Diaminoheptanedioate + H2O + NADP+ ⇌ H+ + L-2-Amino-6-oxopimelate + NADPH + Ammonium  (cytoplasm)
   Genes: BQ2683_RS06555

2. dihydrofolate synthase (DHFS), EC 6.3.2.12
   ATP + Dihydropteroate + L-glutamate → ADP + 7,8-Dihydrofolate + H+ + phosphate  (cytoplasm)
   Genes: BQ2683_RS11110 and BQ2683_RS11110

3. dihydrofolate reductase (DHFOR2), EC 1.5.1.3
   7,8-Dihydrofolate + NADP+ ⇌ Folate + NADPH  (cytoplasm)
   Genes: BQ2683_RS04365

4. Dihydrofolate Reductase (DHFR), EC 1.5.1.3
   7,8-Dihydrofolate + H+ + NADPH ⇌ NADP+ + 5,6,7,8-Tetrahydrofolate  (cytoplasm)
   Genes: BQ2683_RS04365

5. TetrahydrofolateL-glutamate gamma-ligase (ADP-forming) (FPGS_tm), EC 6.3.2.17
   ATP + L-glutamate + 5,6,7,8-Tetrahydrofolate → ADP + H+ + phosphate + Tetrahydrofolyl-[Glu](2)  (cytoplasm)
   Genes: BQ2683_RS11110

6. Formate-Tetrahydrofolate Ligase (FTHFL), EC 6.3.2.17
   ATP + Formate + 5,6,7,8-Tetrahydrofolate → 10-Formyltetrahydrofolate + ADP + phosphate  (cytoplasm)
   Genes: BQ2683_RS01510

7. Folylpolyglutamate Synthetase (10Fthf) (FPGS7), EC 6.3.2.17
   10-Formyltetrahydrofolate + ATP + 4 L-glutamate → 10-formyltetrahydrofolate-[Glu](5) + ADP + 3 H2O + H+ + phosphate  (cytoplasm)
   Genes: BQ2683_RS11110 and BQ2683_RS11110

8. Methenyltetrahydrofolate Cyclohydrolase (MTHFC), EC 3.5.4.9
   H2O + 5,10-Methenyltetrahydrofolate ⇌ 10-Formyltetrahydrofolate + H+  (cytoplasm)
   Genes: BQ2683_RS07735

9. rxn03005 (THFHL)
   N2-Formyl-N1-(5-phospho-D-ribosyl)glycinamide + 2 H+ + 5,6,7,8-Tetrahydrofolate ⇌ N1-(5-Phospho-D-ribosyl)glycinamide + H2O + 5,10-Methenyltetrahydrofolate  (cytoplasm)
   Genes: BQ2683_RS01580

10. aminomethyltransferase (FOMETR)
   5-formyltetrahydrofolate(2-) + H+ ⇌ H2O + 5,10-Methenyltetrahydrofolate  (cytoplasm)
   Genes: BQ2683_RS08165

11. Methylenetetrahydrofolate Dehydrogenase (NADP) (MTHFD), EC 1.5.1.5
   5,10-Methylenetetrahydrofolate + NADP+ ⇌ 5,10-Methenyltetrahydrofolate + NADPH  (cytoplasm)
   Genes: BQ2683_RS07735

12. 5-Formethyltetrahydrofolate Cyclo-Ligase (FTHFCL), EC 6.3.3.2
   5-formyltetrahydrofolate(2-) + ATP → ADP + 5,10-Methenyltetrahydrofolate + phosphate  (cytoplasm)
   Genes: BQ2683_RS12385

13. methylenetetrahydrofolate reductase NADPH2 (METFR), EC 1.5.1.20
   5-Methyltetrahydrofolate + NADP+ ⇌ 2 H+ + 5,10-Methylenetetrahydrofolate + NADPH  (cytoplasm)
   Genes: BQ2683_RS01890

14. 2-Amino-4-Hydroxy-6- (Erythro-1, 2, 3-Trihydroxypropyl) Dihydropteridine Triphosphate 7, 8-8, 9-Dihydrolase (r0708), EC 3.5.4.16
   7,8-dihydroneopterin 3-triphosphate(4-) + H2O → 2,5-Diamino-6-(5-triphosphoryl-3,4-trihydroxy-2-oxopentyl)- amino-4-oxopyrimidine  (cytoplasm)
   Genes: BQ2683_RS07910